N(7)-methylguanine-tRNA biosynthesis in Lysinibacillus composti

Class: tRNA modification. Proteins placed by automatic annotation (unreviewed entries).

Member: tRNA (guanine(46)-N(7))-methyltransferase (EC 2.1.1.33). Genes: trmB (EBB45_03285, A0A3N9UKZ3)
  guanosine(46) in tRNA + S-adenosyl-L-methionine = N(7)-methylguanosine(46) in tRNA + S-adenosyl-L-homocysteine [RHEA:42708]
